EMBL GEMs Croceicoccus mobilis Ery22: Transport
Organism: Croceicoccus mobilis Ery22
57 reactions and 31 genes.
The model file names no subsystems; reactions are grouped by the subsystem or pathway that their identifiers have in BiGG, VMH, KEGG or MetaCyc, so a group may be only a fragment of its pathway.

reaction | equation | compartment | EC | gene rule | PMID
2 Phosphoglycolate transport inout via proton symport | H+ [extracellular space] + 2-Phosphoglycolate [extracellular space] <-> 2-Phosphoglycolate [cytosol] + H+ [cytosol] | several | - | - | -
Acetoin transport via ABC system | ATP [cytosol] + H2O [cytosol] + R Acetoin [extracellular space] -> ADP [cytosol] + H+ [cytosol] + Phosphate [cytosol] + R Acetoin [cytosol] | several | - | - | -
Cadmium transport out via ABC system | ATP [cytosol] + Cadmium [cytosol] + H2O [cytosol] -> ADP [cytosol] + H+ [cytosol] + Phosphate [cytosol] + Cadmium [extracellular space] | several | 3.6.3.46 | WP_010412670.1 | -
Cadminum transport out via antiport | Cadmium [cytosol] + H+ [extracellular space] + Potassium [extracellular space] -> H+ [cytosol] + Potassium [cytosol] + Cadmium [extracellular space] | several | - | WP_066768779.1 | -
Citrate transport in via Mn complex | Citrate [extracellular space] + H+ [extracellular space] + Mn2+ [extracellular space] -> Citrate [cytosol] + H+ [cytosol] + Mn2+ [cytosol] | several | - | - | -
Citrate transport in via Ni complex | Citrate [extracellular space] + H+ [extracellular space] + Nickel [extracellular space] -> Citrate [cytosol] + H+ [cytosol] + Nickel [cytosol] | several | - | - | -
Cytidine transport in via proton symport | Cytidine [extracellular space] + H+ [extracellular space] -> Cytidine [cytosol] + H+ [cytosol] | several | - | WP_066776976.1 | -
Diacetyl transport out via proton antiport | H+ [extracellular space] + Diacetyl [cytosol] -> H+ [cytosol] + Diacetyl [extracellular space] | several | - | - | -
D-alanine transport via proton symport | D-Alanine [extracellular space] + H+ [extracellular space] <-> D-Alanine [cytosol] + H+ [cytosol] | several | - | WP_066774216.1 | -
Dodecanoate transport via proton symport | Dodecanoate (n-C12:0) [periplasm] + H+ [periplasm] -> Dodecanoate (n-C12:0) [cytosol] + H+ [cytosol] | several | - | WP_082922519.1 | -
Dextrin transport in via proton symport | H+ [extracellular space] + Dextrin [extracellular space] -> H+ [cytosol] + Dextrin [cytosol] | several | - | - | -
Dihydroxyacetone transport via facilitated diffusion | Dihydroxyacetone [extracellular space] <-> Dihydroxyacetone [cytosol] | several | - | - | -
D-serine transport via proton symport | H+ [extracellular space] + D-Serine [extracellular space] <-> H+ [cytosol] + D-Serine [cytosol] | several | - | WP_066774216.1 | -
Iron (II) transport via ABC system | ATP [cytosol] + H2O [cytosol] + Fe2+ [extracellular space] -> ADP [cytosol] + Fe2+ [cytosol] + H+ [cytosol] + Phosphate [cytosol] | several | - | WP_066771540.1 or (WP_066773069.1 and WP_066773578.1) | -
Iron (III) transport via ABC system | ATP [cytosol] + H2O [cytosol] + Fe3+ [extracellular space] -> ADP [cytosol] + Fe3+ [cytosol] + H+ [cytosol] + Phosphate [cytosol] | several | 3.6.3.30 | WP_066773069.1 and WP_066773578.1 | -
Folate transport via proton simport | H+ [extracellular space] + Folate [extracellular space] <-> H+ [cytosol] + Folate [cytosol] | several | - | - | -
D-fructose transport via PEP:Pyr PTS | Phosphoenolpyruvate [cytosol] + D-Fructose [extracellular space] -> D-Fructose 1-phosphate [cytosol] + Pyruvate [cytosol] | several | - | WP_066773446.1 or (WP_066776864.1 and WP_066776868.1) | -
D-fructose transport in via proton symport (periplasm) | D-Fructose [periplasm] + H+ [periplasm] -> D-Fructose [cytosol] + H+ [cytosol] | several | - | WP_066776627.1 | -
Fumarate reversible transport via symport | Fumarate [extracellular space] + H+ [extracellular space] <-> Fumarate [cytosol] + H+ [cytosol] | several | - | WP_066774512.1 | -
D galactose transport in via proton symport | D-Galactose [extracellular space] + H+ [extracellular space] -> D-Galactose [cytosol] + H+ [cytosol] | several | - | WP_066775632.1 | -
D-galacturonate transport via proton symport, reversible | D-Galacturonate [extracellular space] + H+ [extracellular space] <-> D-Galacturonate [cytosol] + H+ [cytosol] | several | - | WP_082922047.1 | -
D-glucuronate transport via proton symport, reversible | D-Glucuronate [extracellular space] + H+ [extracellular space] <-> D-Glucuronate [cytosol] + H+ [cytosol] | several | - | WP_082922047.1 | -
L glutamate transport via proton symport  reversible | L-Glutamate [extracellular space] + H+ [extracellular space] <-> L-Glutamate [cytosol] + H+ [cytosol] | several | - | WP_066772949.1 or WP_066774512.1 | -
Na+/glutamate symport | L-Glutamate [extracellular space] + Sodium [extracellular space] -> L-Glutamate [cytosol] + Sodium [cytosol] | several | - | WP_066772949.1 or WP_066774512.1 | -
Glycine betaine transport via proton symport, reversible | Glycine betaine [extracellular space] + H+ [extracellular space] <-> Glycine betaine [cytosol] + H+ [cytosol] | several | - | WP_066770099.1 | -
Hexadecanoate transport via proton symport | H+ [periplasm] + Hexadecanoate (n-C16:0) [periplasm] -> H+ [cytosol] + Hexadecanoate (n-C16:0) [cytosol] | several | - | WP_082922065.1 | -
Hexanesulfonate transport via ABC system | ATP [cytosol] + H2O [cytosol] + Hexanesulfonate [extracellular space] -> ADP [cytosol] + H+ [cytosol] + Phosphate [cytosol] + Hexanesulfonate [cytosol] | several | - | - | -
Mercury transport | Hg2+ [extracellular space] <-> Hg2+ [cytosol] | several | - | - | -
L histidine reversible transport via proton symport | H+ [extracellular space] + L-Histidine [extracellular space] <-> H+ [cytosol] + L-Histidine [cytosol] | several | - | WP_082922452.1 | -
Inositol transport in via proton symport | H+ [extracellular space] + Myo-Inositol [extracellular space] <-> H+ [cytosol] + Myo-Inositol [cytosol] | several | - | - | -
D malate transport in via proton symport | H+ [extracellular space] + D-Malate [extracellular space] -> H+ [cytosol] + D-Malate [cytosol] | several | - | - | -
L malate reversible transport via proton symport | H+ [extracellular space] + L-Malate [extracellular space] <-> H+ [cytosol] + L-Malate [cytosol] | several | - | WP_066774512.1 | -
MALTHPabc | ATP [cytosol] + H2O [cytosol] + Maltoheptaose [extracellular space] -> ADP [cytosol] + H+ [cytosol] + Maltoheptaose [cytosol] + Phosphate [cytosol] | several | - | - | -
Magnesium transport in/out via permease (no H+) | Magnesium [extracellular space] -> Magnesium [cytosol] | several | - | WP_066773051.1 or WP_082922327.1 | -
Sodium proton antiporter (H:NA is 2) | Sodium [cytosol] + 2 H+ [extracellular space] -> 2 H+ [cytosol] + Sodium [extracellular space] | several | - | WP_066772575.1 | -
Ammonia ireversible transport (periplasm) | H+ [periplasm] + Ammonium [periplasm] -> H+ [cytosol] + Ammonium [cytosol] | several | - | WP_082922249.1 | -
O-antigen unit (O5) translocase | H+ [periplasm] + Undecaprenyl diphosphate galactose-rhamnose-mannose-abequose-acetyl [cytosol] -> H+ [cytosol] + Undecaprenyl diphosphate galactose-rhamnose-mannose-abequose-acetyl [periplasm] | several | - | - | -
O-antigen unit (O5) translocase | Undecaprenyl diphosphate galactose-rhamnose-mannose-abequose-acetyl [periplasm] -> Undecaprenyl diphosphate galactose-rhamnose-mannose-abequose-acetyl [extracellular space] | several | - | - | -
Pdima translocase | Phthiocerol dimycocerosate A (Mtb) [cytosol] -> Phthiocerol dimycocerosate A (Mtb) [extracellular space] | several | - | - | -
Phosphate transport via ABC system | ATP [cytosol] + H2O [cytosol] + Phosphate [extracellular space] -> ADP [cytosol] + H+ [cytosol] + 2 Phosphate [cytosol] | several | 3.6.3.27 | WP_066776780.1 | -
QUINtex | Quinate [extracellular space] <-> Quinate [periplasm] | several | - | WP_066776871.1 | -
D ribose transport out via ABC system | ATP [cytosol] + H2O [cytosol] + D-Ribose [cytosol] -> ADP [cytosol] + H+ [cytosol] + Phosphate [cytosol] + D-Ribose [extracellular space] | several | - | - | -
SKMt2 | H+ [extracellular space] + Shikimate [extracellular space] <-> H+ [cytosol] + Shikimate [cytosol] | several | - | WP_066776318.1 | -
Sulfate transport in via proton symport | H+ [extracellular space] + Sulfate [extracellular space] -> H+ [cytosol] + Sulfate [cytosol] | several | - | WP_066771907.1 | -
Sulfur diffusion | Sulfur [extracellular space] <-> Sulfur [cytosol] | several | - | none (spontaneous) | -
Thymidine transport in via proton symport | H+ [extracellular space] + Thymidine [extracellular space] -> H+ [cytosol] + Thymidine [cytosol] | several | - | WP_066776976.1 | -
Tetradecanoate transport via proton symport | H+ [periplasm] + Tetradecanoate (n-C14:0) [periplasm] -> H+ [cytosol] + Tetradecanoate (n-C14:0) [cytosol] | several | - | WP_082922519.1 | -
Xanthine transport in via proton symport | H+ [extracellular space] + Xanthine [extracellular space] -> H+ [cytosol] + Xanthine [cytosol] | several | - | WP_066774637.1 | -
D-xylose transport in via proton symport | H+ [extracellular space] + D-Xylose [extracellular space] -> H+ [cytosol] + D-Xylose [cytosol] | several | - | WP_066776627.1 | -
Calcium efflux  via ABC system | ATP [cytosol] + Calcium [cytosol] + H2O [cytosol] -> ADP [cytosol] + H+ [cytosol] + Phosphate [cytosol] + Calcium [extracellular space] | several | 3.6.3, 3.6.3.8 | WP_082922521.1 | -
Citrate transport in via Ca complex | Calcium [extracellular space] + Citrate [extracellular space] + H+ [extracellular space] -> Calcium [cytosol] + Citrate [cytosol] + H+ [cytosol] | several | - | - | -
Citrate transport in via Co complex | Citrate [extracellular space] + Co2+ [extracellular space] + H+ [extracellular space] -> Citrate [cytosol] + Co2+ [cytosol] + H+ [cytosol] | several | - | - | -
Cobalt (Co+2) transport via diffusion (extracellular to cytoplasm) | Co2+ [cytosol] <-> Co2+ [extracellular space] | several | - | - | -
Citrate transport in via Zn complex | Citrate [extracellular space] + H+ [extracellular space] + Zinc [extracellular space] -> Citrate [cytosol] + H+ [cytosol] + Zinc [cytosol] | several | - | - | -
Zinc transport out via antiport | Zinc [cytosol] + H+ [extracellular space] + Potassium [extracellular space] -> H+ [cytosol] + Potassium [cytosol] + Zinc [extracellular space] | several | - | WP_066768779.1 | -
Copper transport via ABC system | ATP [cytosol] + H2O [cytosol] + Cu2+ [extracellular space] -> ADP [cytosol] + Cu2+ [cytosol] + H+ [cytosol] + Phosphate [cytosol] | several | 3.6.3.4 | WP_066777625.1 | -
Copper export via ATPase | ATP [cytosol] + Cu2+ [cytosol] + H2O [cytosol] -> ADP [cytosol] + H+ [cytosol] + Phosphate [cytosol] + Cu2+ [extracellular space] | several | 3.6.3.4 | WP_010412733.1 or WP_066777625.1 | -

Genes: WP_082922521.1, WP_010412670.1, WP_066768779.1, WP_066777625.1, WP_010412733.1, WP_066776976.1, WP_066774216.1, WP_082922519.1, WP_066771540.1, WP_066773069.1, WP_066773578.1, WP_066773446.1, WP_066776864.1, WP_066776868.1, WP_066776627.1, WP_066774512.1, WP_066775632.1, WP_082922047.1, WP_066772949.1, WP_066770099.1, WP_082922065.1, WP_082922452.1, WP_066773051.1, WP_082922327.1, WP_066772575.1, WP_082922249.1, WP_066776780.1, WP_066776871.1, WP_066776318.1, WP_066771907.1, WP_066774637.1